Ascorbate and aldarate metabolism - Neurospora crassa
KEGG pathway ncr00053
Organism: Neurospora crassa (Eukaryotes > Fungi > Ascomycetes > Sordariomycetes)
Derived from the reference map by orthology, which does not show that the pathway is active here.
Class: Metabolism > Carbohydrate metabolism

## Reactions
* UDP-glucose => UDP-glucuronate. UDP-glucose + H2O + 2 NAD+ <=> UDP-glucuronate + 2 NADH + 2 H+ (R00286, EC 1.1.1.22). Catalysed by UDPglucose 6-dehydrogenase: NCU04936, NCU08228.
* D-Glucuronate <=> L-Gulonate. L-Gulonate + NADP+ <=> D-Glucuronate + NADPH + H+ (R01481, EC 1.1.1.2). Catalysed by alcohol dehydrogenase (NADP+): NCU00260, NCU04823, NCU08402.
* L-Gulonate <=> L-Gulono-1,4-lactone. L-Gulono-1,4-lactone + H2O <=> L-Gulonate (R02933, EC 3.1.1.17). Catalysed by gluconolactonase: NCU01866.
* myo-Inositol => D-Glucuronate. myo-Inositol + Oxygen <=> D-Glucuronate + H2O (R01184, EC 1.13.99.1). Catalysed by inositol oxygenase: NCU08856.
* D-Glucuronolactone <=> D-Glucarate. D-Glucuronolactone + NAD+ + 2 H2O <=> D-Glucarate + NADH + H+ (R02957, EC 1.2.1.3). Catalysed by aldehyde dehydrogenase (NAD+): NCU00378, NCU03415, NCU07053.
* 2,5-Dioxopentanoate <=> 2-Oxoglutarate. 2,5-Dioxopentanoate + NADP+ + H2O <=> 2-Oxoglutarate + NADPH + H+ (R00264, EC 1.2.1.3). Catalysed by aldehyde dehydrogenase (NAD+): NCU00378, NCU03415, NCU07053.
* D-Arabinono-1,4-lactone => Dehydro-D-arabinono-1,4-lactone. D-Arabinono-1,4-lactone + Oxygen <=> Dehydro-D-arabinono-1,4-lactone + Hydrogen peroxide (R02715, EC 1.1.3.37). Catalysed by D-arabinono-1,4-lactone oxidase: NCU03188.
